EMBL GEMs Anaplasma centrale str Israel: Threonine and Lysine Metabolism
Organism: Anaplasma centrale str Israel
8 reactions and 8 genes.
The model file names no subsystems; reactions are grouped by the subsystem or pathway that their identifiers have in BiGG, VMH, KEGG or MetaCyc, so a group may be only a fragment of its pathway.

1. Aspartate-semialdehyde dehydrogenase, EC 1.2.1.11
   L-Aspartate 4-semialdehyde + Nicotinamide adenine dinucleotide phosphate + Phosphate ⇌ 4-Phospho-L-aspartate + H+ + Nicotinamide adenine dinucleotide phosphate - reduced  (cytosol)
   Genes: WP_012880311.1

2. Aspartate kinase, EC 2.7.2.4
   L-Aspartate + ATP ⇌ 4-Phospho-L-aspartate + ADP  (cytosol)
   Genes: WP_012880474.1

3. Dihydrodipicolinate synthase
   L-Aspartate 4-semialdehyde + Pyruvate → 2,3-Dihydrodipicolinate + H+ + 2 H2O  (cytosol)
   Genes: WP_012880862.1

4. Dihydrodipicolinate reductase (NADPH), EC 1.3.1.26
   2,3-Dihydrodipicolinate + H+ + Nicotinamide adenine dinucleotide phosphate - reduced → Nicotinamide adenine dinucleotide phosphate + 2,3,4,5-Tetrahydrodipicolinate  (cytosol)
   Genes: WP_010265178.1

5. Tetrahydrodipicolinate succinylase, EC 2.3.1.117
   H2O + Succinyl-CoA + 2,3,4,5-Tetrahydrodipicolinate → Coenzyme A + N-Succinyl-2-L-amino-6-oxoheptanedioate  (cytosol)
   Genes: WP_012880271.1

6. Succinyldiaminopimelate transaminase, EC 2.6.1.17
   2-Oxoglutarate + N-Succinyl-LL-2,6-diaminoheptanedioate ⇌ L-Glutamate + N-Succinyl-2-L-amino-6-oxoheptanedioate  (cytosol)
   Genes: WP_012880909.1

7. Succinyl-diaminopimelate desuccinylase, EC 3.5.1.18
   H2O + N-Succinyl-LL-2,6-diaminoheptanedioate → LL-2,6-Diaminoheptanedioate + Succinate  (cytosol)
   Genes: WP_012881065.1

8. Diaminopimelate epimerase, EC 5.1.1.7
   LL-2,6-Diaminoheptanedioate ⇌ Meso-2,6-Diaminoheptanedioate  (cytosol)
   Genes: WP_012880277.1